One subsystem of EMBL GEMs Lampropedia cohaerens CT6, a genome-scale metabolic model of Lampropedia cohaerens CT6: 29 reactions and 27 genes.
The model file names no subsystems; reactions are grouped by the subsystem or pathway that their identifiers have in BiGG, VMH, KEGG or MetaCyc, so a group may be only a fragment of its pathway.

- N2-Acetyl-L-ornithine + H2O => Acetate + Ornithine in the cytosol. Acetylornithine deacetylase (EC 3.5.1.16), encoded by WP_046742737.1.
- Carbamoyl phosphate + Ornithine <=> L-Citrulline + H+ + Phosphate in the cytosol. Ornithine carbamoyltransferase (EC 2.1.3.3), encoded by WP_046742507.1.
- L-Aspartate + ATP + L-Citrulline => AMP + N(omega)-(L-Arginino)succinate + H+ + Diphosphate in the cytosol. Argininosuccinate synthase (EC 6.3.4.5), encoded by WP_046741127.1.
- N(omega)-(L-Arginino)succinate <=> L-Arginine + Fumarate in the cytosol. Argininosuccinate lyase (EC 4.3.2.1), encoded by WP_046741127.1 or WP_046742211.1.
- L-Arginine + H+ => Agmatine + CO2 in the cytosol. Arginine decarboxylase (EC 4.1.1.19), encoded by WP_084824764.1.
- Agmatine + H2O => Putrescine + Urea in the cytosol. Agmatinase (EC 3.5.3.11), encoded by WP_046740502.1.
- 2-Oxoglutarate + Putrescine => 4-Aminobutanal + L-Glutamate in the cytosol. Putrescine Transaminase (EC 2.6.1.82), no gene assigned.
- 4-Aminobutanal + H2O + Nicotinamide adenine dinucleotide => 4-Aminobutanoate + 2 H+ + Nicotinamide adenine dinucleotide - reduced in the cytosol. Aminobutyraldehyde dehydrogenase (EC 1.2.1.3), encoded by WP_046741750.1 or WP_046741992.1.
- 4-Aminobutanoate + 2-Oxoglutarate => L-Glutamate + Succinic semialdehyde in the cytosol. 4-aminobutyrate transaminase (EC 2.6.1.19), encoded by WP_046740817.1 or WP_046742508.1.
- Acetyl-CoA + L-Glutamate => N-Acetyl-L-glutamate + Coenzyme A + H+ in the cytosol. N-acetylglutamate synthase (EC 2.3.1.1), encoded by WP_046740602.1 or WP_046741019.1.
- N-Acetyl-L-glutamate + ATP => N-Acetyl-L-glutamyl 5-phosphate + ADP in the cytosol. Acetylglutamate kinase (EC 2.7.2.8), encoded by WP_046741823.1.
- N-Acetyl-L-glutamate 5-semialdehyde + Nicotinamide adenine dinucleotide phosphate + Phosphate <=> N-Acetyl-L-glutamyl 5-phosphate + H+ + Nicotinamide adenine dinucleotide phosphate - reduced in the cytosol. N-acetyl-g-glutamyl-phosphate reductase (EC 1.2.1.38), encoded by WP_046740892.1.
- N2-Acetyl-L-ornithine + 2-Oxoglutarate <=> N-Acetyl-L-glutamate 5-semialdehyde + L-Glutamate in the cytosol. Acetylornithine transaminase (EC 2.6.1.11), encoded by WP_046742508.1.
- N-Acetyl-L-glutamate 5-semialdehyde + H2O => Acetate + L-Glutamate 5-semialdehyde in the cytosol. N-acetylornithine deacetylase, encoded by WP_046742737.1.
- L-Glutamate 5-semialdehyde => 1-Pyrroline-5-carboxylate + H+ + H2O in the cytosol. L-glutamate 5-semialdehyde dehydratase (spontaneous), spontaneous (no gene).
- 1-Pyrroline-5-carboxylate + 2 H2O + Nicotinamide adenine dinucleotide => L-Glutamate + H+ + Nicotinamide adenine dinucleotide - reduced in the cytosol. 1-pyrroline-5-carboxylate dehydrogenase (EC 1.5.1.12), encoded by WP_046741614.1.
- ATP + L-Glutamate => ADP + L-Glutamate 5-phosphate in the cytosol. Glutamate 5-kinase (EC 2.7.2.11), encoded by WP_046740592.1.
- L-Glutamate 5-phosphate + H+ + Nicotinamide adenine dinucleotide phosphate - reduced => L-Glutamate 5-semialdehyde + Nicotinamide adenine dinucleotide phosphate + Phosphate in the cytosol. Glutamate-5-semialdehyde dehydrogenase (EC 1.2.1.41), encoded by WP_046740441.1.
- L-Glutamate + 2-keto-4-methylthiobutyrate => 2-Oxoglutarate + L-Methionine in the cytosol. 2-keto-4-methylthiobutyrate transamination (EC 2.6.1.5, 2.6.1.57), encoded by WP_046741344.1 or WP_046741492.1 or WP_046742116.1.
- 1-Pyrroline-5-carboxylate + 2 H+ + Nicotinamide adenine dinucleotide phosphate - reduced => Nicotinamide adenine dinucleotide phosphate + L-Proline in the cytosol. Pyrroline-5-carboxylate reductase (EC 1.5.1.2), encoded by WP_046742829.1.
- Flavin adenine dinucleotide oxidized + L-Proline => 1-Pyrroline-5-carboxylate + Flavin adenine dinucleotide reduced + H+ in the cytosol. Proline dehydrogenase (EC 1.5.99.8), encoded by WP_046741614.1.
- H2O + Nicotinamide adenine dinucleotide + Succinic semialdehyde => 2 H+ + Nicotinamide adenine dinucleotide - reduced + Succinate in the cytosol. Succinate-semialdehyde dehydrogenase (NAD) (EC 1.2.1.24), encoded by WP_046740818.1.
- H2O + Nicotinamide adenine dinucleotide phosphate + Succinic semialdehyde => 2 H+ + Nicotinamide adenine dinucleotide phosphate - reduced + Succinate in the cytosol. Succinate-semialdehyde dehydrogenase (NADP) (EC 1.2.1.79), encoded by WP_046740494.1 or WP_046740818.1 or WP_046741992.1.
- H2O + L-Prolinylglycine => Glycine + L-Proline in the cytosol. Aminopeptidase (pro-gly), encoded by WP_046741506.1 or WP_046742192.1.
- 2 ATP + L-Glutamine + H2O + Bicarbonate => 2 ADP + Carbamoyl phosphate + L-Glutamate + 2 H+ + Phosphate in the cytosol. Carbamoyl-phosphate synthase (glutamine-hydrolysing) (EC 6.3.5.5), encoded by WP_046741242.1 or WP_046741244.1 or (WP_046741242.1 and WP_046741244.1).
- 5-Methylthio-D-ribose + ATP => ADP + H+ + 5-Methylthio-5-deoxy-D-ribose 1-phosphate in the cytosol. 5-methylthioribose kinase (EC 2.7.1.100), no gene assigned.
- 5-Methylthio-5-deoxy-D-ribose 1-phosphate <=> 5-Methylthio-5-deoxy-D-ribulose 1-phosphate in the cytosol. 5-methylthioribose-1-phosphate isomerase (EC 5.3.1.23), no gene assigned.
- 5-Methylthio-5-deoxy-D-ribulose 1-phosphate => H2O + 2,3-diketo-5-methylthio-1-phosphopentane in the cytosol. 5-Methylthio-5-deoxy-D-ribulose 1-phosphate dehydratase (EC 4.2.1.109), no gene assigned.
- H2O + O2 + 2,3-diketo-5-methylthio-1-phosphopentane => Formate + 2 H+ + Phosphate + 2-keto-4-methylthiobutyrate in the cytosol. 2,3-diketo-5-methylthio-1-phosphopentane degradation reaction, no gene assigned.

Subsystem: Arginine and proline metabolism